RNA processing > pre-mRNA splicing > U2-type-intron-specific major spliceosome > U2 small nuclear ribonucleoprotein particle (snRNP) > pre-mRNA splicing factor (SF1)
Populus trichocarpa, MapMan bin assignment (PLAZA 5.0)

Identifier: 16.2.1.2.9
Parent bin: RNA processing > pre-mRNA splicing > U2-type-intron-specific major spliceosome > U2 small nuclear ribonucleoprotein particle (snRNP)

Genes assigned to this bin (2):
- LOC18094025 (splicing factor-like protein 1)
- LOC7465495 (splicing factor-like protein 1)
